AGORA2 Bacteroides ovatus ERR1203959: Histidine metabolism
Organism: Bacteroides ovatus ERR1203959
14 reactions and 14 genes.

reaction | equation | compartment | EC | gene rule | PMID
ATP phosphoribosyltransferase | ATP + 5-Phospho-alpha-D-ribose 1-diphosphate → Diphosphate + 1-(5-Phosphoribosyl)-ATP | cytosol | 2.4.2.17 | ERR1203959.contigs.RAST.CDS.4784 | -
phosphoribosyl-ATP pyrophosphatase | Water + 1-(5-Phosphoribosyl)-ATP → proton + Diphosphate + 1-(5-Phosphoribosyl)-AMP | cytosol | 3.6.1.31 | ERR1203959.contigs.RAST.CDS.1391 and ERR1203959.contigs.RAST.CDS.1391 | -
phosphoribosyl-AMP cyclohydrolase | Water + 1-(5-Phosphoribosyl)-AMP → 1-(5-Phosphoribosyl)-5-[(5-phosphoribosylamino)methylideneamino]imidazole-4-carboxamide | cytosol | 3.5.4.19 | ERR1203959.contigs.RAST.CDS.1391 and ERR1203959.contigs.RAST.CDS.1391 | -
1-(5-phosphoribosyl)-5-[(5-phosphoribosylamino)methylideneamino)imidazole-4-carboxamide isomerase | 1-(5-Phosphoribosyl)-5-[(5-phosphoribosylamino)methylideneamino]imidazole-4-carboxamide ⇌ 5-[(5-phospho-1-deoxyribulos-1-ylamino)methylideneamino]-1-(5-phosphoribosyl)imidazole-4-carboxamide | cytosol | 5.3.1.16 | ERR1203959.contigs.RAST.CDS.1393 | -
Imidazole-glycerol-3-phosphate synthase | L-glutamine + 5-[(5-phospho-1-deoxyribulos-1-ylamino)methylideneamino]-1-(5-phosphoribosyl)imidazole-4-carboxamide → 5-Amino-1-(5-Phospho-D-ribosyl)imidazole-4-carboxamide + D-erythro-1-(Imidazol-4-yl)glycerol 3-phosphate + L-glutamate + proton | cytosol | 2.4.2.- | ERR1203959.contigs.RAST.CDS.1392 and ERR1203959.contigs.RAST.CDS.1394 | -
imidazoleglycerol-phosphate dehydratase | D-erythro-1-(Imidazol-4-yl)glycerol 3-phosphate → Water + 3-(Imidazol-4-yl)-2-oxopropyl phosphate | cytosol | 4.2.1.19 | ERR1203959.contigs.RAST.CDS.4787 | -
Histidinol-phosphate aminotransferase (EC 2.6.1.9) | 2-Oxoglutarate + L-Histidinol phosphate ⇌ L-glutamate + 3-(Imidazol-4-yl)-2-oxopropyl phosphate | cytosol | 2.6.1.9 | ERR1203959.contigs.RAST.CDS.1161 and ERR1203959.contigs.RAST.CDS.4786 | -
histidinol-phosphatase | Water + L-Histidinol phosphate → L-Histidinol + hydrogenphosphate | cytosol | 3.1.3.15 | ERR1203959.contigs.RAST.CDS.4787 | -
L-histidinol:NAD+ oxidoreductase | L-Histidinol + Nicotinamide adenine dinucleotide ⇌ proton + L-Histidinal + Nicotinamide adenine dinucleotide - reduced | cytosol | - | ERR1203959.contigs.RAST.CDS.4785 | -
L-histidinal:NAD+ oxidoreductase | Water + L-Histidinal + Nicotinamide adenine dinucleotide → 2 proton + L-histidine + Nicotinamide adenine dinucleotide - reduced | cytosol | - | ERR1203959.contigs.RAST.CDS.4785 | -
Histidase | L-histidine → Ammonium + Urocanate | cytosol | 4.3.1.3 | ERR1203959.contigs.RAST.CDS.3845 or ERR1203959.contigs.RAST.CDS.5021 | -
Urocanase | Water + Urocanate → 4-Imidazolone-5-propanoate | cytosol | 4.2.1.49 | ERR1203959.contigs.RAST.CDS.3841 | -
Imidazolonepropionase | 4-Imidazolone-5-propanoate + Water → N-Formimidoyl-L-glutamate + proton | cytosol | 3.5.2.7 | ERR1203959.contigs.RAST.CDS.3843 | -
iad[c] amidohydrolase | Water + Indole-3-acetamide → indole-3-acetate + Ammonium | cytosol | 3.5.1.4 | ERR1203959.contigs.RAST.CDS.2118 | -

Genes: ERR1203959.contigs.RAST.CDS.4784, ERR1203959.contigs.RAST.CDS.3845, ERR1203959.contigs.RAST.CDS.5021, ERR1203959.contigs.RAST.CDS.4785, ERR1203959.contigs.RAST.CDS.4787, ERR1203959.contigs.RAST.CDS.1161, ERR1203959.contigs.RAST.CDS.4786, ERR1203959.contigs.RAST.CDS.1392, ERR1203959.contigs.RAST.CDS.1394, ERR1203959.contigs.RAST.CDS.2118, ERR1203959.contigs.RAST.CDS.3843, ERR1203959.contigs.RAST.CDS.1391, ERR1203959.contigs.RAST.CDS.1393, ERR1203959.contigs.RAST.CDS.3841